# Solute transport > carrier-mediated transport > IT superfamily > DASS family

Organism: Oryza sativa ssp. indica
Source: MapMan bin assignment (PLAZA 5.0)

Solute transport > carrier-mediated transport > IT superfamily > DASS family > di-/tricarboxylate transporter (TDT) (2):
OsR498G0917714500.01, OsR498G0816415100.01

Solute transport > carrier-mediated transport > IT superfamily > DASS family > dicarboxylate:malate antiporter (DIT) (3):
- OsR498G1221715500.01
- OsR498G0917656700.01
- OsR498G0816326400.01

Identifier: 24.2.7.1
Parent bin: Solute transport > carrier-mediated transport > IT superfamily
Child terms with annotated genes: Solute transport > carrier-mediated transport > IT superfamily > DASS family > di-/tricarboxylate transporter (TDT) (2); Solute transport > carrier-mediated transport > IT superfamily > DASS family > dicarboxylate:malate antiporter (DIT) (3)
